Organism: Musa acuminata
Source: MapMan bin assignment (PLAZA 5.0)

Genes assigned to this bin (1):
- Ma07_g23260

MapMan bin: Protein biosynthesis > ribosome biogenesis > small ribosomal subunit (SSU) > SSU processome > pre-40S ribosomal subunit nuclear assembly > UtpA module > assembly factor (SWA1)
Identifier: 17.1.3.2.1.2.3
Parent bin: Protein biosynthesis > ribosome biogenesis > small ribosomal subunit (SSU) > SSU processome > pre-40S ribosomal subunit nuclear assembly > UtpA module
